Nitrate reduction (assimilation) in Nocardia alba

Class: Nitrogen metabolism. Proteins placed by automatic annotation (unreviewed entries).

Member: assimilatory sulfite reductase (ferredoxin) (EC 1.8.7.1). Genes: DFR71_0559 (A0A4R1G369)
  hydrogen sulfide + 6 oxidized [2Fe-2S]-[ferredoxin] + 3 H2O = sulfite + 6 reduced [2Fe-2S]-[ferredoxin] + 7 H(+) [RHEA:23132]
